A KEGG organism pathway
Organism: Acidaminococcus fermentans (Prokaryotes > Bacteria > other Bacillota > Acidaminococcus)
The steps and any description are KEGG's general ones. This genome's genes are matched to them by orthology.

[Reaction sequence 1 (genes listed for only part of it)]
Step 1: Oxaloacetate => Phosphoenolpyruvate. ATP + Oxaloacetate <=> ADP + Phosphoenolpyruvate + CO2 (R00341, EC 4.1.1.49). Catalysed by phosphoenolpyruvate carboxykinase (ATP): Acfer_1582.
Step 2: Phosphoenolpyruvate <=> 2-Phospho-D-glycerate. 2-Phospho-D-glycerate <=> Phosphoenolpyruvate + H2O (R00658, EC 4.2.1.11). Catalysed by enolase 1/2/3: Acfer_0933.
Step 3: 2-Phospho-D-glycerate <=> 3-Phospho-D-glycerate (R01518, EC 5.4.2.12). Catalysed by 2,3-bisphosphoglycerate-independent phosphoglycerate mutase: Acfer_0932.
Step 4: 3-Phospho-D-glycerate <=> 3-Phospho-D-glyceroyl phosphate. ATP + 3-Phospho-D-glycerate <=> ADP + 3-Phospho-D-glyceroyl phosphate (R01512, EC 2.7.2.3). Catalysed by phosphoglycerate kinase: Acfer_0931.
Step 5: 3-Phospho-D-glyceroyl phosphate <=> D-Glyceraldehyde 3-phosphate. D-Glyceraldehyde 3-phosphate + Orthophosphate + NAD+ <=> 3-Phospho-D-glyceroyl phosphate + NADH + H+ (R01061, EC 1.2.1.12). Catalysed by glyceraldehyde 3-phosphate dehydrogenase (phosphorylating): Acfer_0930.
Step 6: D-Glyceraldehyde 3-phosphate <=> Glycerone phosphate. Reaction R01015. No gene is listed for this step.
Step 7: Glycerone phosphate + D-Glyceraldehyde 3-phosphate <=> D-Fructose 1,6-bisphosphate. D-Fructose 1,6-bisphosphate <=> Glycerone phosphate + D-Glyceraldehyde 3-phosphate (R01068, EC 4.1.2.13). Catalysed by fructose-bisphosphate aldolase, class II: Acfer_0998.
Step 8: D-Fructose 1,6-bisphosphate => D-Fructose 6-phosphate. D-Fructose 1,6-bisphosphate + H2O <=> D-Fructose 6-phosphate + Orthophosphate (R00762, EC 3.1.3.11). Catalysed by fructose-1,6-bisphosphatase II: Acfer_1621.

[Reaction sequence 2 (genes listed for only part of it)]
Step 1: alpha-D-Glucose => alpha-D-Glucose 6-phosphate. Reaction R01786 or R02189 or R09085. No gene is listed for this step.
Step 2: alpha-D-Glucose 6-phosphate <=> D-Fructose 6-phosphate (R13199, EC 5.3.1.9). Catalysed by glucose-6-phosphate isomerase: Acfer_0593.
Step 3: D-Fructose 6-phosphate => D-Fructose 1,6-bisphosphate. ATP + D-Fructose 6-phosphate <=> ADP + D-Fructose 1,6-bisphosphate (R00756, EC 2.7.1.11). Catalysed by ATP-dependent phosphofructokinase / diphosphate-dependent phosphofructokinase: Acfer_0254.
Step 4: D-Fructose 1,6-bisphosphate <=> Glycerone phosphate + D-Glyceraldehyde 3-phosphate. Reaction R01068 (Acfer_0998), as in step 7 of reaction sequence 1.
Step 5: Glycerone phosphate <=> D-Glyceraldehyde 3-phosphate. Reaction R01015. No gene is listed for this step.
Step 6: D-Glyceraldehyde 3-phosphate <=> 3-Phospho-D-glyceroyl phosphate. Reaction R01061 (Acfer_0930), as in step 5 of reaction sequence 1.
Step 7: 3-Phospho-D-glyceroyl phosphate <=> 3-Phospho-D-glycerate. Reaction R01512 (Acfer_0931), as in step 4 of reaction sequence 1.
Step 8: 3-Phospho-D-glycerate <=> 2-Phospho-D-glycerate. Reaction R01518 (Acfer_0932), as in step 3 of reaction sequence 1.
Step 9: 2-Phospho-D-glycerate <=> Phosphoenolpyruvate. Reaction R00658 (Acfer_0933), as in step 2 of reaction sequence 1.
Step 10: Phosphoenolpyruvate => Pyruvate. ATP + Pyruvate <=> ADP + Phosphoenolpyruvate (R00200, EC 2.7.1.40). Catalysed by pyruvate kinase: Acfer_0557.

[Further reactions]
Pyruvate <=> Acetyl-CoA. 2 Reduced ferredoxin + Acetyl-CoA + CO2 + 2 H+ <=> 2 Oxidized ferredoxin + Pyruvate + CoA (R01196, EC 1.2.7.1, 1.2.7.11). Catalysed by 2-oxoglutarate/2-oxoacid ferredoxin oxidoreductase subunit alpha: Acfer_0075; 2-oxoglutarate/2-oxoacid ferredoxin oxidoreductase subunit beta: Acfer_0076; pyruvate-ferredoxin/flavodoxin oxidoreductase: Acfer_0489.
alpha-D-Glucose 6-phosphate <=> beta-D-Glucose 6-phosphate (R02739, EC 5.3.1.9). Catalysed by glucose-6-phosphate isomerase: Acfer_0593.
alpha-D-Glucose 6-phosphate <=> beta-D-Fructose 6-phosphate (R02740, EC 5.3.1.9). Catalysed by glucose-6-phosphate isomerase: Acfer_0593.
D-Fructose 6-phosphate <=> D-Fructose 1,6-bisphosphate. Diphosphate + D-Fructose 6-phosphate <=> Orthophosphate + D-Fructose 1,6-bisphosphate (R00764, EC 2.7.1.90). Catalysed by ATP-dependent phosphofructokinase / diphosphate-dependent phosphofructokinase: Acfer_0254.
Pyruvate <=> Phosphoenolpyruvate. ATP + Pyruvate + H2O <=> AMP + Phosphoenolpyruvate + Orthophosphate (R00199, EC 2.7.9.2). Catalysed by pyruvate, water dikinase: Acfer_1785.
(S)-Lactate <=> Pyruvate. (S)-Lactate + NAD+ <=> Pyruvate + NADH + H+ (R00703, EC 1.1.1.27). Catalysed by L-lactate dehydrogenase: Acfer_1037.
Ethanol <=> Acetaldehyde. Ethanol + NAD+ <=> Acetaldehyde + NADH + H+ (R00754, EC 1.1.1.1). Catalysed by alcohol dehydrogenase: Acfer_0053.
D-Glucose => alpha-D-Glucose 6-phosphate. Protein N(pi)-phospho-L-histidine + D-Glucose <=> Protein histidine + alpha-D-Glucose 6-phosphate (R02738, EC 2.7.1.199). Catalysed by sugar PTS system EIIA component: Acfer_0455.
Salicin => Salicin 6-phosphate. Protein N(pi)-phospho-L-histidine + Salicin <=> Protein histidine + Salicin 6-phosphate (R04394, EC 2.7.1.-). Catalysed by sugar PTS system EIIA component: Acfer_0455.
Arbutin => Arbutin 6-phosphate. Protein N(pi)-phospho-L-histidine + Arbutin <=> Protein histidine + Arbutin 6-phosphate (R05132, EC 2.7.1.-). Catalysed by sugar PTS system EIIA component: Acfer_0455.

This pathway is Glycolysis / Gluconeogenesis - Acidaminococcus fermentans.
KEGG pathway afn00010
Class: Metabolism > Carbohydrate metabolism

[Modules complete in this genome]
Glycolysis, core module involving three-carbon compounds (M00002)
Gluconeogenesis, oxaloacetate => fructose-6P (M00003)
Pyruvate oxidation, pyruvate => acetyl-CoA (M00307)
